# Streptomycin biosynthesis - Pseudolysobacter antarcticus
KEGG pathway xbc00521
Organism: Pseudolysobacter antarcticus (Prokaryotes > Bacteria > other Gammaproteobacteria > Pseudolysobacter)
Projected from a reference pathway through KEGG orthologs, so not all of it need apply to this organism.
Only part of this genome's gene assignments is listed here.
Class: Metabolism > Biosynthesis of other secondary metabolites

Streptomycin is an aminocyclitol-aminoglycoside antibiotic produced by Streptomyces griseus. Streptomycin consists of aminocyclitol (streptidine), 6-deoxyhexose (streptose), and N-methyl-L-glucosamine moieties, which are formed by independent biosynthetic pathways. All of the moieties are derived from D-glucose. The streptidine moiety is synthesized via myo-inositol, which is then oxidized at C-1 and transaminated to give scyllo-inosamine. After phosphorylation, the compound is transamidinated by arginine. The same procedure is repeated at the C-3 position. The streptose moiety is made from D-glucose via a dTDP-glucose pathway. The exact biosynthetic route for the N-methyl-L-glucosamine moiety is unknown, though the biosynthetic gene cluster have been proposed.

dTDP-L-Rha biosynthesis, Glc-1P => dTDP-L-Rha (module M00793, complete in this genome):
1. D-Glucose 1-phosphate => dTDP-glucose. dTTP + D-Glucose 1-phosphate <=> Diphosphate + dTDP-glucose (R02328, EC 2.7.7.24). Catalysed by glucose-1-phosphate thymidylyltransferase: rfbA (ELE36_04940).
2. dTDP-glucose => dTDP-4-oxo-6-deoxy-D-glucose. dTDP-glucose <=> dTDP-4-oxo-6-deoxy-D-glucose + H2O (R06513, EC 4.2.1.46). Catalysed by dTDP-glucose 4,6-dehydratase: rfbB (ELE36_04935).
3. dTDP-4-oxo-6-deoxy-D-glucose <=> dTDP-4-dehydro-beta-L-rhamnose (R06514, EC 5.1.3.13). Catalysed by dTDP-4-dehydrorhamnose 3,5-epimerase: rfbC (ELE36_04945).
4. dTDP-4-dehydro-beta-L-rhamnose => dTDP-L-rhamnose. dTDP-L-rhamnose + NADP+ <=> dTDP-4-dehydro-beta-L-rhamnose + NADPH + H+ (R02777, EC 1.1.1.133). Catalysed by dTDP-4-dehydrorhamnose reductase: rfbD (ELE36_04950).

Further reactions:
* D-Glucose 1-phosphate <=> D-Glucose 6-phosphate (R08639, EC 5.4.2.2). Catalysed by phosphoglucomutase: ELE36_13440; phosphomannomutase / phosphoglucomutase: ELE36_01420.
* 1D-myo-Inositol 3-phosphate => myo-Inositol. 1D-myo-Inositol 3-phosphate + H2O <=> myo-Inositol + Orthophosphate (R01187, EC 3.1.3.25). Catalysed by myo-inositol-1(or 4)-monophosphatase: ELE36_05985.
* D-Glucose => D-Glucose 6-phosphate. ATP + D-Glucose <=> ADP + D-Glucose 6-phosphate (R00299, EC 2.7.1.2). Catalysed by glucokinase: glk (ELE36_04820), glk (ELE36_12170).

Modules complete in this genome:
* dTDP-L-Rha biosynthesis, Glc-1P => dTDP-L-Rha (M00793)
